L-asparagine biosynthesis in Hespellia stercorisuis DSM 15480

Class: Amino-acid biosynthesis. Proteins placed by automatic annotation (unreviewed entries).

Sub-pathway: L-asparagine from L-aspartate (ammonia route)
Step 1 of 1: aspartate--ammonia ligase (EC 6.3.1.1). Genes: asnA (SAMN02745243_01112, A0A1M6L9M5)
  L-aspartate + NH4(+) + ATP = L-asparagine + AMP + diphosphate + H(+) [RHEA:11372]
